Cellular respiration > glycolysis > methylglyoxal degradation > lactoyl-glutathione lyase (GLX1)
Manihot esculenta, MapMan bin assignment (MapMan store resource 540)

Identifier: 2.1.2.1
Parent bin: Cellular respiration > glycolysis > methylglyoxal degradation

Genes assigned to this bin (6):
LOC110604306, LOC110603847, LOC110603910, LOC110605079, LOC110612957, manes.11g151000
